Hydrogen sulfide biosynthesis in Pirellula staleyi DSM 6068

Class: Sulfur metabolism. Proteins placed by automatic annotation (unreviewed entries).

Sub-pathway: sulfite from sulfate
Step 1 of 3: sulfate adenylyltransferase (EC 2.7.7.4). Genes: cysD (Psta_2030, D2R0V6)
  sulfate + ATP + H(+) = adenosine 5'-phosphosulfate + diphosphate [RHEA:18133]
Step 1 of 3: sulfate adenylyltransferase (EC 2.7.7.4); adenylyl-sulfate kinase (EC 2.7.1.25). Genes: cysC (Psta_2029, D2R0V5)
  sulfate + ATP + H(+) = adenosine 5'-phosphosulfate + diphosphate [RHEA:18133]
  adenosine 5'-phosphosulfate + ATP = 3'-phosphoadenylyl sulfate + ADP + H(+) [RHEA:24152]
Step 2 of 3: adenylyl-sulfate kinase (EC 2.7.1.25). Genes: cysC (Psta_0989, D2R7H7)
  adenosine 5'-phosphosulfate + ATP = 3'-phosphoadenylyl sulfate + ADP + H(+) [RHEA:24152]
